Gluconeogenesis in Roseomonas gilardii U14-5

Genome GCF_001941945.1 (Alphaproteobacteria); 3 of 6 orthologous groups present.

- PpsA, Phosphoenolpyruvate synthase/pyruvate phosphate dikinase (COG0574; EC 2.7.9.1;EC 2.7.9.2): RGI145_RS11840 (WP_075798500.1, 890 aa)
- PckA, Phosphoenolpyruvate carboxykinase, ATP-dependent (COG1866; EC 4.1.1.49): RGI145_RS00645 (WP_083670234.1, 532 aa)
- SuhB, Archaeal fructose-1,6-bisphosphatase (COG0483; EC 3.1.3.11): RGI145_RS01485 (WP_075796937.1, 268 aa), RGI145_RS08490 (WP_075798009.1, 277 aa), RGI145_RS10330 (WP_075798260.1, 242 aa), RGI145_RS10970 (WP_027280349.1, 282 aa), RGI145_RS22140 (WP_075800669.1, 272 aa)
Not found in this genome: PckG (COG1274), Fbp (COG0158), FbpC (COG3855)
